Organism: Mus musculus
Source: Rat Genome Database disease ontology annotations
Evidence codes: ISO sequence orthology

Genes annotated directly (90):
- Abcb1a (ATP-binding cassette, sub-family B member 1A): ISO PMID:22223515
- Adrb2 (adrenergic receptor, beta 2): susceptibility, ISO PMID:17621827
- Aire (autoimmune regulator): ISO from ClinVar PMID:25741868
- Alox12 (arachidonate 12-lipoxygenase): ISO PMID:20554417
- Alox15 (arachidonate 15-lipoxygenase): ISO PMID:20554417; ISO from CTD PMID:30643255
- Alox5 (arachidonate 5-lipoxygenase): ISO PMID:15940133
- Ang (angiogenin, ribonuclease, RNase A family, 5): ISO PMID:21711968
- Anxa1 (annexin A1): ISO PMID:20549082
- Bdnf (brain derived neurotrophic factor): ISO PMID:19958603
- Cat (catalase): ISO PMID:16287205
- Ccl1 (C-C motif chemokine ligand 1): ISO PMID:20598643
- Ccl11 (C-C motif chemokine ligand 11): ISO PMID:10415058
- Ccl2 (C-C motif chemokine ligand 2): ISO PMID:22287435
- Ccl20 (C-C motif chemokine ligand 20): ISO PMID:19027509; ISO PMID:22287435
- Ccl24 (C-C motif chemokine ligand 24): ISO PMID:10415058
- Ccl26 (C-C motif chemokine ligand 26): ISO PMID:21303604
- Ccr2 (C-C motif chemokine receptor 2): ISO PMID:22287435
- Ccr6 (C-C motif chemokine receptor 6): ISO PMID:22287435
- Cftr (CF transmembrane conductance regulator): ISO from ClinVar PMID:11186891
- Chia1 (chitinase, acidic 1): ISO PMID:16871939; ISO PMID:19786213; ISO PMID:21711963
- Chit1 (chitinase 1): ISO PMID:19786213; ISO PMID:21711963
- Crlf2 (cytokine receptor-like factor 2): ISO PMID:20924287
- Cxcl1 (C-X-C motif chemokine ligand 1): ISO PMID:19178793
- Cxcl3 (C-X-C motif chemokine ligand 3): ISO PMID:19178793
- Cysltr1 (cysteinyl leukotriene receptor 1): ISO PMID:11591188; ISO PMID:16689996; ISO PMID:16739673
- Dnah1 (dynein, axonemal, heavy chain 1): ISO from ClinVar PMID:25741868
- Dnah11 (dynein, axonemal, heavy chain 11): ISO from ClinVar PMID:25741868
- Dnah5 (dynein, axonemal, heavy chain 5): ISO from ClinVar PMID:25741868
- Egr1 (early growth response 1): ISO PMID:19158123
- Fas (Fas cell surface death receptor): ISO PMID:15283292
- Fgf1 (fibroblast growth factor 1): ISO PMID:16720444
- Fgf2 (fibroblast growth factor 2): ISO PMID:16720444
- Gstm1 (glutathione S-transferase, mu 1): ISO PMID:16550944
- Gstt1 (glutathione S-transferase, theta 1): ISO PMID:19701760
- H2-Aa (histocompatibility 2, class II antigen A, alpha): ISO PMID:10718431 | susceptibility, ISO PMID:16890076
- H2-Ab1 (histocompatibility 2, class II antigen A, beta 1): ISO PMID:10718431 | susceptibility, ISO PMID:16890076
- H2-Eb1 (histocompatibility 2, class II antigen E beta): ISO PMID:10718431
- H2-M2 (histocompatibility 2, M region locus 2): susceptibility, ISO PMID:18922348
- H2-Q4 (histocompatibility 2, Q region locus 4): susceptibility, ISO PMID:18922348
- Hgf (hepatocyte growth factor): ISO PMID:16982975
- Icam1 (intercellular adhesion molecule 1): ISO PMID:11593541
- Ifng (interferon gamma): ISO PMID:9149164
- Igf1 (insulin-like growth factor 1): ISO PMID:18202785
- Il10 (interleukin 10): ISO PMID:22462754
- Il13 (interleukin 13): ISO PMID:23969075
- Il16 (interleukin 16): ISO PMID:17431659
- Il17a (interleukin 17A): ISO PMID:20506642; ISO PMID:21091665; ISO PMID:29311948
- Il17f (interleukin 17F): ISO PMID:29311948
- Il1a (interleukin 1 alpha): ISO PMID:17638785 | susceptibility, ISO PMID:12752325
- Il21 (interleukin 21): ISO PMID:29311948
- Il22 (interleukin 22): ISO PMID:29311948
- Il22b (interleukin 22B): ISO PMID:29311948
- Il5ra (interleukin 5 receptor, alpha): ISO PMID:12752323
- Il9 (interleukin 9): ISO PMID:15007348
- Itgal (integrin alpha L): ISO PMID:11593541
- Jun (Jun proto-oncogene, AP-1 transcription factor subunit): ISO PMID:19158123
- Kdr (kinase insert domain protein receptor): ISO PMID:12515274
- Kitl (kit ligand): ISO from CTD PMID:15813808
- Lepr (leptin receptor): ISO PMID:20422702
- Mbl2 (mannose-binding lectin (protein C) 2): ISO PMID:19593977
- Met (met proto-oncogene, receptor tyrosine kinase): ISO PMID:16982975
- Mmp1a (matrix metallopeptidase 1a (interstitial collagenase)): ISO PMID:23064462
- Mmp1b (matrix metallopeptidase 1b (interstitial collagenase)): ISO PMID:23064462
- Mmp2 (matrix metallopeptidase 2): ISO PMID:23064462 | treatment, ISO PMID:21305560
- Mmp9 (matrix metallopeptidase 9): ISO PMID:23064462 | disease progression, ISO PMID:23987197 | susceptibility, ISO PMID:19958602
- Muc5ac (mucin 5, subtypes A and C, tracheobronchial/gastric): ISO PMID:15715404
- Nos2 (nitric oxide synthase 2, inducible): ISO PMID:12762002; ISO PMID:18714530; ISO PMID:20554417
- Nos3 (nitric oxide synthase 3, endothelial cell): ISO PMID:15942806
- Pde4d (phosphodiesterase 4D, cAMP specific): ISO PMID:24142618
- Plaur (plasminogen activator, urokinase receptor): ISO PMID:21711960
- Pon1 (paraoxonase 1): ISO PMID:23238704
- Ppp1r9b (protein phosphatase 1, regulatory subunit 9B): ISO PMID:18391768
- Ptgdr2 (prostaglandin D2 receptor 2): disease progression, ISO PMID:36466917
- Ptgs1 (prostaglandin-endoperoxide synthase 1): ISO PMID:16517580
- Ptgs2 (prostaglandin-endoperoxide synthase 2): ISO PMID:16517580
- Slc2a10 (solute carrier family 2 (facilitated glucose transporter), member 10): ISO from ClinVar PMID:17935213
- Sod1 (superoxide dismutase 1, soluble): ISO PMID:16540901; ISO PMID:23921602
- Sod2 (superoxide dismutase 2, mitochondrial): ISO PMID:23921602
- Sod3 (superoxide dismutase 3, extracellular): ISO PMID:16540901
- Stat3 (signal transducer and activator of transcription 3): ISO PMID:22959364
- Tgfb1 (transforming growth factor, beta 1): ISO PMID:12761968; ISO PMID:18423831; ISO PMID:23406597
- Tlr2 (toll-like receptor 2): ISO PMID:15836755
- Tlr4 (toll-like receptor 4): ISO PMID:23157229
- Tlr7 (toll-like receptor 7): ISO PMID:23157229
- Tnc (tenascin C): ISO PMID:12916355
- Tnf (tumor necrosis factor): ISO PMID:17638785
- Tnfrsf1a (tumor necrosis factor receptor superfamily, member 1a): ISO PMID:19095579
- Tnfrsf1b (tumor necrosis factor receptor superfamily, member 1b): ISO PMID:19095579
- Tslp (thymic stromal lymphopoietin): ISO PMID:20924287
- Vegfa (vascular endothelial growth factor A): ISO PMID:12761968

Further genes annotated to more specific terms (5):
H2-Ea, Ltc4s, Ptger2, Tbx21, Wfdc2

Disease: Nasal Polyps
Focal accumulations of EDEMA fluid in the NASAL MUCOSA accompanied by HYPERPLASIA of the associated submucosal connective tissue. Polyps may be NEOPLASMS, foci of INFLAMMATION, degenerative lesions, or malformations.
Identifier: DOID:9001472
Synonyms: Nasal Polyp; Nasal Polyposis
Parent terms: is a nose disease; is a Polyps
Child terms with annotated genes: bronchiectasis and nasal polyposis (1); asthma, nasal polyps, and aspirin intolerance (4); Asthma and Nasal Polyps (1)
